Organism: Paraliobacillus zengyii X-1125, genome GCF_003268595.1 (Bacilli); 10 of 12 orthologous groups of one pathway present.

- MetL1, Aspartate kinase (COG0527; EC 2.7.2.4): DM447_RS08955 (WP_112180895.1, 406 aa), DM447_RS10995 (WP_112181264.1, 450 aa)
- Asd, Aspartate-semialdehyde dehydrogenase (COG0136; EC 1.2.1.11): DM447_RS08950 (WP_112180894.1, 348 aa)
- DapA, 4-hydroxy-tetrahydrodipicolinate synthase (COG0329; EC 4.3.3.7): DM447_RS08960 (WP_112180896.1, 289 aa), DM447_RS09735 (WP_112181042.1, 295 aa)
- DapB, 4-hydroxy-tetrahydrodipicolinate reductase (COG0289; EC 1.17.1.8): DM447_RS10450 (WP_112181168.1, 266 aa)
- DapD, Tetrahydrodipicolinate N-succinyltransferase (COG2171; EC 2.3.1.117): DM447_RS07925 (WP_112180703.1, 240 aa)
- AbgB, N-acetyldiaminopimelate deacetylase (COG1473; EC 3.5.1.47): DM447_RS04560 (WP_112180095.1, 387 aa), DM447_RS07080 (WP_112180546.1, 393 aa), DM447_RS07655 (WP_112180654.1, 384 aa), DM447_RS07930 (WP_112180704.1, 371 aa), DM447_RS17005 (WP_112182374.1, 410 aa)
- DapF, Diaminopimelate epimerase (COG0253; EC 5.1.1.7): DM447_RS13550 (WP_112181728.1, 285 aa)
- LysA, Diaminopimelate decarboxylase (COG0019; EC 4.1.1.20): DM447_RS10770 (WP_112181226.1, 434 aa)
- ARO8, 2-aminoadipate aminotransferase (COG1167; EC 2.6.1.39): DM447_RS01665 (WP_112182613.1, 396 aa)
- LysX, LysW-2-aminoadipate ligase (COG0189; EC 6.3.2.43): DM447_RS00465 (WP_112179175.1, 311 aa), DM447_RS12355 (WP_112181507.1, 298 aa), DM447_RS17235 (WP_112182414.1, 270 aa)
Not found in this genome: Lys2b (COG3320), Saccharopine reductase (COG1748)

Pathway or system: Lysine biosynthesis.
